One subsystem of EMBL GEMs Tranquillimonas alkanivorans DSM 19547, a genome-scale metabolic model of Tranquillimonas alkanivorans DSM 19547: 56 reactions and 36 genes.
The model file names no subsystems; reactions are grouped by the subsystem or pathway that their identifiers have in BiGG, VMH, KEGG or MetaCyc, so a group may be only a fragment of its pathway.

1. Acyl-CoA dehydrogenase (butanoyl-CoA), EC 1.3.99.3
   Butanoyl-CoA + Flavin adenine dinucleotide oxidized ⇌ Crotonoyl-CoA + Flavin adenine dinucleotide reduced  (cytosol)
   Genes: WP_093416055.1 or WP_093418764.1 or WP_093422741.1 or WP_093422744.1 or WP_093424653.1

2. 3-hydroxyacyl-CoA dehydratase (3-hydroxybutanoyl-CoA), EC 4.2.1.55
   (S)-3-Hydroxybutanoyl-CoA ⇌ Crotonoyl-CoA + H2O  (cytosol)
   Genes: WP_093417627.1 or WP_093420701.1 or WP_093422685.1 or WP_093422756.1 or WP_093422845.1 or WP_093423166.1

3. Acyl-CoA dehydrogenase (hexanoyl-CoA), EC 1.3.99.3
   Flavin adenine dinucleotide oxidized + Hexanoyl-CoA (n-C6:0CoA) ⇌ Flavin adenine dinucleotide reduced + Trans-Hex-2-enoyl-CoA  (cytosol)
   Genes: WP_093416055.1 or WP_093418764.1 or WP_093422741.1 or WP_093422744.1 or WP_093424653.1

4. 3-hydroxyacyl-CoA dehydratase (3-hydroxyhexanoyl-CoA), EC 4.2.1.74
   (S)-3-Hydroxyhexanoyl-CoA ⇌ H2O + Trans-Hex-2-enoyl-CoA  (cytosol)
   Genes: WP_093417627.1 or WP_093420701.1 or WP_093422685.1 or WP_093422756.1 or WP_093423166.1

5. Acyl-CoA dehydrogenase (octanoyl-CoA), EC 1.3.99.3
   Flavin adenine dinucleotide oxidized + Octanoyl-CoA (n-C8:0CoA) ⇌ Flavin adenine dinucleotide reduced + Trans-Oct-2-enoyl-CoA  (cytosol)
   Genes: WP_093418764.1 or WP_093422741.1 or WP_093422744.1 or WP_093424653.1

6. 3-hydroxyacyl-CoA dehydratase (3-hydroxyoctanoyl-CoA), EC 4.2.1.74
   (S)-3-Hydroxyoctanoyl-CoA ⇌ H2O + Trans-Oct-2-enoyl-CoA  (cytosol)
   Genes: WP_093417627.1 or WP_093420701.1 or WP_093422685.1 or WP_093422756.1 or WP_093423166.1

7. Acyl-CoA dehydrogenase (dodecanoyl-CoA), EC 1.3.99.3
   Dodecanoyl-CoA (n-C12:0CoA) + Flavin adenine dinucleotide oxidized → Trans-Dodec-2-enoyl-CoA + Flavin adenine dinucleotide reduced  (cytosol)
   Genes: WP_093418764.1 or WP_093422741.1 or WP_093422744.1 or WP_093424653.1

8. 3-hydroxyacyl-CoA dehydratase (3-hydroxydodecanoyl-CoA), EC 4.2.1.74
   (S)-3-Hydroxydodecanoyl-CoA ⇌ Trans-Dodec-2-enoyl-CoA + H2O  (cytosol)
   Genes: WP_093417627.1 or WP_093420701.1 or WP_093422685.1 or WP_093422756.1 or WP_093423166.1

9. Acyl-CoA dehydrogenase (tetradecanoyl-CoA), EC 1.3.99.3
   Flavin adenine dinucleotide oxidized + Tetradecanoyl-CoA (n-C14:0CoA) ⇌ Flavin adenine dinucleotide reduced + Trans-Tetradec-2-enoyl-CoA  (cytosol)
   Genes: WP_093418764.1 or WP_093422741.1 or WP_093422744.1 or WP_093424653.1

10. 3-cis-2-trans-enoyl-CoA isomerase, EC 5.3.3.8
   Tetradecenoyl-CoA (n-C14:1CoA) ⇌ Trans-Tetradec-2-enoyl-CoA  (cytosol)
   Genes: WP_093420701.1 or WP_093421169.1 or WP_093422756.1

11. 3-hydroxyacyl-CoA dehydratase (3-hydroxytetradecanoyl-CoA), EC 4.2.1.74
   (S)-3-Hydroxytetradecanoyl-CoA ⇌ H2O + Trans-Tetradec-2-enoyl-CoA  (cytosol)
   Genes: WP_093417627.1 or WP_093420701.1 or WP_093422685.1 or WP_093422756.1 or WP_093423166.1

12. Acyl-CoA dehydrogenase (octadecanoyl-CoA)
   Flavin adenine dinucleotide oxidized + Stearoyl-CoA (n-C18:0CoA) ⇌ Flavin adenine dinucleotide reduced + Trans-Octadec-2-enoyl-CoA  (cytosol)
   Genes: WP_093418764.1 or WP_093422741.1 or WP_093422744.1 or WP_093424653.1

13. 3-cis-2-trans-enoyl-CoA isomerase, EC 5.3.3.8
   Octadecenoyl-CoA (n-C18:1CoA) ⇌ Trans-Octadec-2-enoyl-CoA  (cytosol)
   Genes: WP_093420701.1 or WP_093421169.1 or WP_093422756.1

14. 3-hydroxyacyl-CoA dehydratase (3-hydroxyoctadecanoyl-CoA), EC 4.2.1.134
   (S)-3-Hydroxyoctadecanoyl-CoA ⇌ H2O + Trans-Octadec-2-enoyl-CoA  (cytosol)
   Genes: WP_093420701.1 or WP_093422685.1 or WP_093422756.1 or WP_093423166.1

15. 3-cis-2-trans-enoyl-CoA isomerase, EC 5.3.3.8
   Hexadecenoyl-CoA (n-C16:1CoA) ⇌ Trans-Hexadec-2-enoyl-CoA  (cytosol)
   Genes: WP_093420701.1 or WP_093421169.1 or WP_093422756.1

16. Acyl-CoA dehydrogenase (hexadecanoyl-CoA), EC 1.3.99.3
   Flavin adenine dinucleotide oxidized + Palmitoyl-CoA (n-C16:0CoA) ⇌ Flavin adenine dinucleotide reduced + Trans-Hexadec-2-enoyl-CoA  (cytosol)
   Genes: WP_093418764.1 or WP_093422741.1 or WP_093422744.1 or WP_093424653.1

17. 3-hydroxyacyl-CoA dehydratase (3-hydroxyhexadecanoyl-CoA), EC 4.2.1.74
   (S)-3-Hydroxyhexadecanoyl-CoA ⇌ H2O + Trans-Hexadec-2-enoyl-CoA  (cytosol)
   Genes: WP_093417627.1 or WP_093420701.1 or WP_093422685.1 or WP_093422756.1 or WP_093423166.1

18. Acetyl-CoA C-acetyltransferase, EC 2.3.1.9
   2 Acetyl-CoA ⇌ Acetoacetyl-CoA + Coenzyme A  (cytosol)
   Genes: WP_093416779.1 or WP_093418756.1 or WP_093420651.1 or WP_093422711.1 or WP_093422739.1

19. 3-hydroxyacyl-CoA dehydrogenase (acetoacetyl-CoA), EC 1.1.1.35
   Acetoacetyl-CoA + H+ + Nicotinamide adenine dinucleotide - reduced ⇌ (S)-3-Hydroxybutanoyl-CoA + Nicotinamide adenine dinucleotide  (cytosol)
   Genes: WP_093416081.1 or WP_093422685.1 or WP_093423166.1

20. 3-hydroxyacyl-CoA dehydrogenase (acetoacetyl-CoA), EC 1.1.1.35
   (S)-3-Hydroxybutanoyl-CoA + Nicotinamide adenine dinucleotide → Acetoacetyl-CoA + H+ + Nicotinamide adenine dinucleotide - reduced  (cytosol)
   Genes: WP_093420695.1 or WP_093421169.1 or WP_093422685.1 or WP_093422845.1 or WP_093423166.1

21. Acetyl-CoA C-acyltransferase (butanoyl-CoA) (r), EC 2.3.1.9
   Acetyl-CoA + Butanoyl-CoA ⇌ 3-Oxohexanoyl-CoA + Coenzyme A  (cytosol)
   Genes: WP_093416779.1 or WP_093418756.1

22. 3-hydroxyacyl-CoA dehydrogenase (3-oxohexanoyl-CoA), EC 1.1.1.35
   3-Oxohexanoyl-CoA + H+ + Nicotinamide adenine dinucleotide - reduced ⇌ (S)-3-Hydroxyhexanoyl-CoA + Nicotinamide adenine dinucleotide  (cytosol)
   Genes: WP_093416081.1 or WP_093422685.1 or WP_093423166.1

23. 3-hydroxyacyl-CoA dehydrogenase (3-oxohexanoyl-CoA), EC 1.1.1.35
   (S)-3-Hydroxyhexanoyl-CoA + Nicotinamide adenine dinucleotide → 3-Oxohexanoyl-CoA + H+ + Nicotinamide adenine dinucleotide - reduced  (cytosol)
   Genes: WP_093420695.1 or WP_093421169.1 or WP_093422685.1 or WP_093423166.1

24. Acetyl-CoA C-acyltransferase (hexanoyl-CoA) (r), EC 2.3.1.9
   Acetyl-CoA + Hexanoyl-CoA (n-C6:0CoA) ⇌ 3-Oxooctanoyl-CoA + Coenzyme A  (cytosol)
   Genes: WP_093418756.1

25. 3-hydroxyacyl-CoA dehydrogenase (3-oxooctanoyl-CoA), EC 1.1.1.35
   3-Oxooctanoyl-CoA + H+ + Nicotinamide adenine dinucleotide - reduced ⇌ (S)-3-Hydroxyoctanoyl-CoA + Nicotinamide adenine dinucleotide  (cytosol)
   Genes: WP_093416081.1 or WP_093422685.1 or WP_093423166.1

26. 3-hydroxyacyl-CoA dehydrogenase (3-oxooctanoyl-CoA), EC 1.1.1.35
   (S)-3-Hydroxyoctanoyl-CoA + Nicotinamide adenine dinucleotide → 3-Oxooctanoyl-CoA + H+ + Nicotinamide adenine dinucleotide - reduced  (cytosol)
   Genes: WP_093420695.1 or WP_093421169.1 or WP_093422685.1 or WP_093423166.1

27. Acetyl-CoA C-acyltransferase (octanoyl-CoA) (r), EC 2.3.1.9
   Acetyl-CoA + Octanoyl-CoA (n-C8:0CoA) ⇌ 3-Oxodecanoyl-CoA + Coenzyme A  (cytosol)
   Genes: WP_093418756.1

28. 3-hydroxyacyl-CoA dehydrogenase (3-oxodecanoyl-CoA), EC 1.1.1.35
   3-Oxodecanoyl-CoA + H+ + Nicotinamide adenine dinucleotide - reduced ⇌ (S)-3-Hydroxydecanoyl-CoA + Nicotinamide adenine dinucleotide  (cytosol)
   Genes: WP_093416081.1 or WP_093422685.1 or WP_093423166.1

29. 3-hydroxyacyl-CoA dehydratase (3-hydroxydecanoyl-CoA), EC 4.2.1.74
   (S)-3-Hydroxydecanoyl-CoA ⇌ Trans-Dec-2-enoyl-CoA + H2O  (cytosol)
   Genes: WP_093417627.1 or WP_093420701.1 or WP_093422685.1 or WP_093422756.1 or WP_093423166.1

30. Acyl-CoA dehydrogenase (decanoyl-CoA), EC 1.3.99.3
   Decanoyl-CoA (n-C10:0CoA) + Flavin adenine dinucleotide oxidized ⇌ Trans-Dec-2-enoyl-CoA + Flavin adenine dinucleotide reduced  (cytosol)
   Genes: WP_093418764.1 or WP_093422741.1 or WP_093422744.1 or WP_093424653.1

31. 3-hydroxyacyl-CoA dehydrogenase (3-oxodecanoyl-CoA), EC 1.1.1.35
   (S)-3-Hydroxydecanoyl-CoA + Nicotinamide adenine dinucleotide → 3-Oxodecanoyl-CoA + H+ + Nicotinamide adenine dinucleotide - reduced  (cytosol)
   Genes: WP_093420695.1 or WP_093421169.1 or WP_093422685.1 or WP_093423166.1

32. Acetyl-CoA C-acyltransferase (decanoyl-CoA) (r), EC 2.3.1.9
   3-Oxododecanoyl-CoA + Coenzyme A → Acetyl-CoA + Decanoyl-CoA (n-C10:0CoA)  (cytosol)
   Genes: WP_093418756.1

33. Acetyl-CoA C-acyltransferase (dodecanoyl-CoA) (r), EC 2.3.1.9
   Acetyl-CoA + Dodecanoyl-CoA (n-C12:0CoA) ⇌ 3-Oxotetradecanoyl-CoA + Coenzyme A  (cytosol)
   Genes: WP_093418756.1

34. 3-hydroxyacyl-CoA dehydrogenase (3-oxotetradecanoyl-CoA), EC 1.1.1.35
   3-Oxotetradecanoyl-CoA + H+ + Nicotinamide adenine dinucleotide - reduced ⇌ (S)-3-Hydroxytetradecanoyl-CoA + Nicotinamide adenine dinucleotide  (cytosol)
   Genes: WP_093416081.1 or WP_093422685.1 or WP_093423166.1

35. 3-hydroxyacyl-CoA dehydrogenase (3-oxotetradecanoyl-CoA), EC 1.1.1.35
   (S)-3-Hydroxytetradecanoyl-CoA + Nicotinamide adenine dinucleotide → 3-Oxotetradecanoyl-CoA + H+ + Nicotinamide adenine dinucleotide - reduced  (cytosol)
   Genes: WP_093420695.1 or WP_093421169.1 or WP_093422685.1 or WP_093423166.1

36. Acetyl-CoA C-acyltransferase (tetradecanoyl-CoA) (r), EC 2.3.1.9
   Acetyl-CoA + Tetradecanoyl-CoA (n-C14:0CoA) ⇌ 3-Oxohexadecanoyl-CoA + Coenzyme A  (cytosol)
   Genes: WP_093418756.1

37. 3-hydroxyacyl-CoA dehydrogenase (3-oxohexadecanoyl-CoA), EC 1.1.1.35
   3-Oxohexadecanoyl-CoA + H+ + Nicotinamide adenine dinucleotide - reduced ⇌ (S)-3-Hydroxyhexadecanoyl-CoA + Nicotinamide adenine dinucleotide  (cytosol)
   Genes: WP_093416081.1 or WP_093422685.1 or WP_093423166.1

38. 3-hydroxyacyl-CoA dehydrogenase (3-oxohexadecanoyl-CoA), EC 1.1.1.35
   (S)-3-Hydroxyhexadecanoyl-CoA + Nicotinamide adenine dinucleotide → 3-Oxohexadecanoyl-CoA + H+ + Nicotinamide adenine dinucleotide - reduced  (cytosol)
   Genes: WP_093420695.1 or WP_093421169.1 or WP_093422685.1 or WP_093423166.1

39. Acetyl-CoA acyltransferase (hexadecanoyl-CoA), (r)
   3-Oxooctadecanoyl-CoA + Coenzyme A ⇌ Acetyl-CoA + Palmitoyl-CoA (n-C16:0CoA)  (cytosol)
   Genes: WP_093418756.1

40. Acetyl-CoA carboxylase, EC 6.4.1.2
   Acetyl-CoA + ATP + Bicarbonate → ADP + H+ + Malonyl-CoA + Phosphate  (cytosol)
   Genes: WP_093416741.1 and WP_093420282.1 and WP_093423128.1 and WP_093423131.1

41. Malonyl-CoA-ACP transacylase, EC 2.3.1.86
   Acyl carrier protein + Malonyl-CoA ⇌ Coenzyme A + Malonyl-[acyl-carrier protein]  (cytosol)
   Genes: WP_093421292.1 or (WP_093421287.1 and WP_093421292.1)

42. Fatty acid biosynthesis (n-C12:0)
   Acetoacetyl-ACP + 14 H+ + 4 Malonyl-[acyl-carrier protein] + 10 Nicotinamide adenine dinucleotide phosphate - reduced → 4 Acyl carrier protein + 4 CO2 + Dodecanoyl-ACP (n-C12:0ACP) + 5 H2O + 10 Nicotinamide adenine dinucleotide phosphate  (cytosol)
   Genes: (WP_093416656.1 and WP_093416658.1 and WP_093416661.1 and WP_093421289.1) or (WP_093416656.1 and WP_093416661.1 and WP_093421284.1 and WP_093421289.1) or (WP_093416658.1 and WP_093416661.1 and WP_093419753.1 and WP_093421289.1) or (WP_093416661.1 and WP_093419753.1 and WP_093421284.1 and WP_093421289.1)

43. Acetyl-CoA ACP transacylase, EC 2.3.1.86
   Acyl carrier protein + Acetyl-CoA ⇌ Acetyl-ACP + Coenzyme A  (cytosol)
   Genes: WP_093416658.1 or WP_093419392.1 or WP_093421284.1 or (WP_093419392.1 and WP_093421287.1)

44. Beta-ketoacyl-ACP synthase, EC 2.3.1.86
   Acetyl-ACP + H+ + Malonyl-[acyl-carrier protein] → Acyl carrier protein + Acetoacetyl-ACP + CO2  (cytosol)
   Genes: WP_093416658.1 or WP_093419392.1 or WP_093419931.1 or WP_093421284.1 or (WP_093419392.1 and WP_093419931.1)

45. Fatty acid biosynthesis (n-C14:0)
   Acetoacetyl-ACP + 17 H+ + 5 Malonyl-[acyl-carrier protein] + 12 Nicotinamide adenine dinucleotide phosphate - reduced → 5 Acyl carrier protein + 5 CO2 + 6 H2O + Myristoyl-ACP (n-C14:0ACP) + 12 Nicotinamide adenine dinucleotide phosphate  (cytosol)
   Genes: (WP_093416656.1 and WP_093416658.1 and WP_093416661.1 and WP_093421289.1) or (WP_093416656.1 and WP_093416661.1 and WP_093421284.1 and WP_093421289.1) or (WP_093416658.1 and WP_093416661.1 and WP_093419753.1 and WP_093421289.1) or (WP_093416661.1 and WP_093419753.1 and WP_093421284.1 and WP_093421289.1)

46. Fatty acid biosynthesis (n-C14:1)
   Acetoacetyl-ACP + 16 H+ + 5 Malonyl-[acyl-carrier protein] + 11 Nicotinamide adenine dinucleotide phosphate - reduced → 5 Acyl carrier protein + 5 CO2 + 6 H2O + 11 Nicotinamide adenine dinucleotide phosphate + Cis-tetradec-7-enoyl-[acyl-carrier protein] (n-C14:1)  (cytosol)
   Genes: WP_093416656.1 and WP_093416658.1 and WP_093416661.1 and WP_093419753.1 and WP_093421289.1

47. Fatty acid biosynthesis (n-C16:0)
   Acetoacetyl-ACP + 20 H+ + 6 Malonyl-[acyl-carrier protein] + 14 Nicotinamide adenine dinucleotide phosphate - reduced → 6 Acyl carrier protein + 6 CO2 + 7 H2O + 14 Nicotinamide adenine dinucleotide phosphate + Palmitoyl-ACP (n-C16:0ACP)  (cytosol)
   Genes: (WP_093416656.1 and WP_093416658.1 and WP_093416661.1 and WP_093421289.1) or (WP_093416656.1 and WP_093416661.1 and WP_093421284.1 and WP_093421289.1) or (WP_093416658.1 and WP_093416661.1 and WP_093419753.1 and WP_093421289.1) or (WP_093416661.1 and WP_093419753.1 and WP_093421284.1 and WP_093421289.1)

48. Fatty acid biosynthesis (n-C16:1)
   Acetoacetyl-ACP + 19 H+ + 6 Malonyl-[acyl-carrier protein] + 13 Nicotinamide adenine dinucleotide phosphate - reduced → 6 Acyl carrier protein + 6 CO2 + 7 H2O + Cis-hexadec-9-enoyl-[acyl-carrier protein] (n-C16:1) + 13 Nicotinamide adenine dinucleotide phosphate  (cytosol)
   Genes: WP_093416656.1 and WP_093416658.1 and WP_093416661.1 and WP_093419753.1 and WP_093421289.1

49. Fatty acid biosynthesis (n-C18:1)
   Acetoacetyl-ACP + 22 H+ + 7 Malonyl-[acyl-carrier protein] + 15 Nicotinamide adenine dinucleotide phosphate - reduced → 7 Acyl carrier protein + 7 CO2 + 8 H2O + 15 Nicotinamide adenine dinucleotide phosphate + Cis-octadec-11-enoyl-[acyl-carrier protein] (n-C18:1)  (cytosol)
   Genes: WP_093416656.1 and WP_093416658.1 and WP_093416661.1 and WP_093419753.1 and WP_093421284.1 and WP_093421289.1

50. 3-hydroxy-myristoyl-ACP synthesis
   Dodecanoyl-ACP (n-C12:0ACP) + 2 H+ + Malonyl-[acyl-carrier protein] + Nicotinamide adenine dinucleotide phosphate - reduced → (R)-3-Hydroxytetradecanoyl-[acyl-carrier protein] + Acyl carrier protein + CO2 + Nicotinamide adenine dinucleotide phosphate  (cytosol)
   Genes: (WP_093416658.1 and WP_093421289.1) or (WP_093421284.1 and WP_093421289.1) or (WP_093419392.1 and WP_093419931.1 and WP_093422973.1) or (WP_093419392.1 and WP_093419931.1 and WP_093424786.1) or (WP_093419392.1 and WP_093419931.1 and WP_093425649.1)

51. Beta-ketoacyl-ACP synthase (2), EC 2.3.1.180
   Acetyl-CoA + H+ + Malonyl-[acyl-carrier protein] → Acetoacetyl-ACP + CO2 + Coenzyme A  (cytosol)
   Genes: WP_093419392.1 or WP_093421284.1 or (WP_093419392.1 and WP_093419931.1)

52. Malonyl-ACP decarboxylase, EC 4.1.1.87
   H+ + Malonyl-[acyl-carrier protein] → Acetyl-ACP + CO2  (cytosol)
   Genes: WP_093416658.1 or WP_093419392.1 or WP_093419931.1 or WP_093421284.1

53. 3-hydroxyacyl-CoA dehydrogenase (3-oxododecanoyl-CoA), EC 1.1.1.35
   3-Oxododecanoyl-CoA + H+ + Nicotinamide adenine dinucleotide - reduced ⇌ (S)-3-Hydroxydodecanoyl-CoA + Nicotinamide adenine dinucleotide  (cytosol)
   Genes: WP_093416081.1 or WP_093422685.1 or WP_093423166.1

54. 3-hydroxyacyl-CoA dehydrogenase (3-oxododecanoyl-CoA), EC 1.1.1.35
   (S)-3-Hydroxydodecanoyl-CoA + Nicotinamide adenine dinucleotide → 3-Oxododecanoyl-CoA + H+ + Nicotinamide adenine dinucleotide - reduced  (cytosol)
   Genes: WP_093420695.1 or WP_093421169.1 or WP_093422685.1 or WP_093423166.1

55. 3-hydroxyacyl-CoA dehydrogenase (3-oxooctadecanoyl-CoA), peroxisomal, EC 1.1.1.35
   3-Oxooctadecanoyl-CoA + H+ + Nicotinamide adenine dinucleotide - reduced ⇌ (S)-3-Hydroxyoctadecanoyl-CoA + Nicotinamide adenine dinucleotide  (cytosol)
   Genes: WP_093416081.1 or WP_093422685.1 or WP_093423166.1

56. 3-hydroxyacyl-CoA dehydrogenase (3-oxooctadecanoyl-CoA), EC 1.1.1.35
   (S)-3-Hydroxyoctadecanoyl-CoA + Nicotinamide adenine dinucleotide → 3-Oxooctadecanoyl-CoA + H+ + Nicotinamide adenine dinucleotide - reduced  (cytosol)
   Genes: WP_093421169.1 or WP_093422685.1 or WP_093423166.1

Genes: WP_093416779.1, WP_093418756.1, WP_093420651.1, WP_093422711.1, WP_093422739.1, WP_093416741.1, WP_093420282.1, WP_093423128.1, WP_093423131.1, WP_093416055.1, WP_093418764.1, WP_093422741.1, WP_093422744.1, WP_093424653.1, WP_093416658.1, WP_093419392.1, WP_093421284.1, WP_093421287.1, WP_093416656.1, WP_093416661.1, WP_093421289.1, WP_093419753.1, WP_093420701.1, WP_093421169.1, WP_093422756.1, WP_093417627.1, WP_093422685.1, WP_093422845.1, WP_093423166.1, WP_093416081.1, WP_093420695.1, WP_093419931.1, WP_093422973.1, WP_093424786.1, WP_093425649.1, WP_093421292.1

Subsystem: Membrane Lipid Metabolism